# Carbohydrate metabolism > trehalose metabolism > trehalose-6-phosphate synthase

Organism: Oropetium thomaeum
Source: MapMan bin assignment (PLAZA 5.0)

Genes assigned to this bin (1):
- Ot_Chr5_g03565

Identifier: 3.3.1
Parent bin: Carbohydrate metabolism > trehalose metabolism
